Xylan degradation in Streptomyces populi

Class: Glycan degradation. Proteins placed by automatic annotation (unreviewed entries).

Other members. Genes: CW362_23145 (A0A2I0SLD5)
